Acetoin degradation in Palleronia salina

Class: Ketone degradation. Proteins placed by automatic annotation (unreviewed entries).

Other members. Genes: SAMN04488012_1144 (A0A1M6L214)
